A KEGG organism pathway
Organism: Rickettsia canadensis CA410 (Prokaryotes > Bacteria > Alphaproteobacteria > Rickettsia)
Derived from the reference map by orthology, which does not show that the pathway is active here.

Reaction sequence 1 (genes listed for only part of it)
1) Malonyl-[acyl-carrier protein] => Malonyl-[acp] methyl ester. Reaction R09543. No gene is listed for this step.
2) Malonyl-[acp] methyl ester => 3-Ketoglutaryl-[acp] methyl ester. Malonyl-[acp] methyl ester + Malonyl-[acyl-carrier protein] <=> 3-Ketoglutaryl-[acp] methyl ester + CO2 + Acyl-carrier protein (R10115, EC 2.3.1.179). Catalysed by 3-oxoacyl-[acyl-carrier-protein] synthase II: RCA_04525.
3) 3-Ketoglutaryl-[acp] methyl ester => 3-Hydroxyglutaryl-[acp] methyl ester. 3-Ketoglutaryl-[acp] methyl ester + NADPH + H+ <=> 3-Hydroxyglutaryl-[acp] methyl ester + NADP+ (R10116, EC 1.1.1.100). Catalysed by 3-oxoacyl-[acyl-carrier protein] reductase: fabG (RCA_04515).
4) 3-Hydroxyglutaryl-[acp] methyl ester => Enoylglutaryl-[acp] methyl ester. 3-Hydroxyglutaryl-[acp] methyl ester <=> Enoylglutaryl-[acp] methyl ester + H2O (R10117, EC 4.2.1.59). Catalysed by 3-hydroxyacyl-[acyl-carrier-protein] dehydratase: fabZ (RCA_00035).
5) Enoylglutaryl-[acp] methyl ester => Glutaryl-[acp] methyl ester. Enoylglutaryl-[acp] methyl ester + NADPH + H+ <=> Glutaryl-[acp] methyl ester + NADP+ (R10118, EC 1.3.1.10). Catalysed by enoyl-[acyl-carrier protein] reductase I: RCA_03295.
6) Glutaryl-[acp] methyl ester => 3-Ketopimeloyl-[acp] methyl ester. Glutaryl-[acp] methyl ester + Malonyl-[acyl-carrier protein] <=> 3-Ketopimeloyl-[acp] methyl ester + CO2 + Acyl-carrier protein (R10119, EC 2.3.1.179). Catalysed by 3-oxoacyl-[acyl-carrier-protein] synthase II: RCA_04525.
7) 3-Ketopimeloyl-[acp] methyl ester => 3-Hydroxypimeloyl-[acp] methyl ester. 3-Ketopimeloyl-[acp] methyl ester + NADPH + H+ <=> 3-Hydroxypimeloyl-[acp] methyl ester + NADP+ (R10120, EC 1.1.1.100). Catalysed by 3-oxoacyl-[acyl-carrier protein] reductase: fabG.
8) 3-Hydroxypimeloyl-[acp] methyl ester => Enoylpimeloyl-[acp] methyl ester. 3-Hydroxypimeloyl-[acp] methyl ester <=> Enoylpimeloyl-[acp] methyl ester + H2O (R10121, EC 4.2.1.59). Catalysed by 3-hydroxyacyl-[acyl-carrier-protein] dehydratase: fabZ.
9) Enoylpimeloyl-[acp] methyl ester => Pimeloyl-[acyl-carrier protein] methyl ester. Enoylpimeloyl-[acp] methyl ester + NADPH + H+ <=> Pimeloyl-[acyl-carrier protein] methyl ester + NADP+ (R10122, EC 1.3.1.10). Catalysed by enoyl-[acyl-carrier protein] reductase I: RCA_03295.
10) Pimeloyl-[acyl-carrier protein] methyl ester => Pimeloyl-[acyl-carrier protein]. Reaction R09725. No gene is listed for this step.

Further reactions
Biotin => Biotinyl-5'-AMP. ATP + Biotin <=> Diphosphate + Biotinyl-5'-AMP (R01074, EC 6.3.4.15). Catalysed by BirA family transcriptional regulator, biotin operon repressor / biotin---[acetyl-CoA-carboxylase] ligase: RCA_02540.
Biotinyl-5'-AMP => Holo-[carboxylase]. Biotinyl-5'-AMP + Apo-[carboxylase] <=> AMP + Holo-[carboxylase] (R05145, EC 6.3.4.15). Catalysed by BirA family transcriptional regulator, biotin operon repressor / biotin---[acetyl-CoA-carboxylase] ligase: RCA_02540.

This pathway is Biotin metabolism - Rickettsia canadensis CA410.
KEGG pathway rcc00780
Class: Metabolism > Metabolism of cofactors and vitamins

Biotin (vitamin H or vitamin B7) is the essential cofactor of biotin-dependent carboxylases, such as pyruvate carboxylase and acetyl-CoA carboxylase. Mammals cannot synthesize biotin, while in bacteria, fungi, and plants it is synthesized from pimelate thioester through different pathways. In E. coli and many organisms, pimelate thioester is derived from malonyl-ACP. The pathway starts with the methylation to malonyl-ACP methyl ester, followed by the fatty acid chain elongation cycle to form pimeloyl-ACP methyl ester, which is then demethylated to form pimeloyl-ACP. Pimeloyl-ACP is converted to biotin through the final four steps in the biotin bicyclic ring assembly, which are conserved among biotin-producing organisms. In B. subtilis, biotin is derived from pimeloyl-ACP formed by oxidative cleavage of long-chain acyl-ACPs. Some bacteria synthesize biotin from pimeloyl-CoA derived from pimelate. Biotin is covalently attached to biotin-dependent carboxylase by biotin protein ligase, also known as holocarboxylase synthase in mammals, to form an active holocarboxylase. After degradation of the biotinylated carboxylase into biocytin, it is further degraded by biotinidase to release free biotin, which is recycled in holocarboxylase synthesis. Biotin is catabolized by beta-oxidation of the valeric acid side chain or oxidation of sulfur in the heterocyclic ring.
